Purine salvage in Opitutae bacterium ISCC 51

Genome GCA_014529665.2 (Verrucomicrobiota); 5 of 5 orthologous groups present.

- DeoD, Purine-nucleoside phosphorylase (COG0813; EC 2.4.2.1): F7C95_00730 (QXD26235.1, 236 aa)
- XapA, Purine nucleoside phosphorylase (COG0005; EC 2.4.2.1): F7C95_00605 (QXD24442.1, 288 aa), F7C95_04695 (QXD25202.1, 267 aa), F7C95_20200 (QXD24193.1, 320 aa)
- Apt, Adenine/guanine phosphoribosyltransferases (COG0503; EC 2.4.2.7): F7C95_05700 (QXD25389.1, 179 aa)
- HptA, Hypoxanthine-guanine phosphoribosyltransferase (COG0634; EC 2.4.2.8): F7C95_01800 (QXD24664.1, 181 aa)
- Hpt1, Hypoxanthine phosphoribosyltransferase (COG2236; EC  2.4.2.8;EC 2.4.2.22): F7C95_09830 (QXD26148.1, 157 aa)
